Propanoate degradation in Rhodocyclus tenuis

Class: Organic acid metabolism. Proteins placed by automatic annotation (unreviewed entries).

Member: aconitate hydratase (EC 4.2.1.3); 2-methylisocitrate dehydratase (EC 4.2.1.99). Genes: GGD90_002900 (A0A840GCZ9)
  citrate = D-threo-isocitrate [RHEA:10336]
  (2S,3R)-3-hydroxybutane-1,2,3-tricarboxylate = 2-methyl-cis-aconitate + H2O [RHEA:17941]
